DTMP biosynthesis via salvage pathway in Celeribacter ethanolicus

Class: Pyrimidine metabolism. Proteins placed by automatic annotation (unreviewed entries).

Sub-pathway: dTMP from thymine
Step 1 of 2: thymidine phosphorylase (EC 2.4.2.4); pyrimidine-nucleoside phosphorylase (EC 2.4.2.2). Genes: deoA (CEW89_18450, A0A291GH99)
  thymidine + phosphate = 2-deoxy-alpha-D-ribose 1-phosphate + thymine [RHEA:16037]
